Pyruvate fermentation to lactate in Arthrobacter nitrophenolicus

Class: Fermentation. Proteins placed by automatic annotation (unreviewed entries).

Sub-pathway: (S)-lactate from pyruvate
Step 1 of 1: L-lactate dehydrogenase (EC 1.1.1.27). Genes: ldh (G205_20367, L8TNA8)
  (S)-lactate + NAD(+) = pyruvate + NADH + H(+) [RHEA:23444]
